L-serine biosynthesis in Capitella teleta

Class: Amino-acid biosynthesis. Proteins placed by automatic annotation (unreviewed entries).

Sub-pathway: L-serine from 3-phospho-D-glycerate
Step 2 of 3: phosphoserine transaminase (EC 2.6.1.52). Genes: CapteG173627 (X1ZD59)
  O-phospho-L-serine + 2-oxoglutarate = 3-phosphooxypyruvate + L-glutamate [RHEA:14329]
  4-(phosphooxy)-L-threonine + 2-oxoglutarate = (R)-3-hydroxy-2-oxo-4-phosphooxybutanoate + L-glutamate [RHEA:16573]

Not placed at a step:
Other members. Genes: CapteG159753 (R7VDE2)
